Pathway: Polyketide sugar unit biosynthesis - Mucilaginibacter gossypii
KEGG pathway mgos00523
Organism: Mucilaginibacter gossypii (Prokaryotes > Bacteria > Bacteroidota > Mucilaginibacter)
The steps and any description are KEGG's general ones. This genome's genes are matched to them by orthology.
Class: Metabolism > Metabolism of terpenoids and polyketides

dTDP-L-Rha biosynthesis, Glc-1P => dTDP-L-Rha (module M00793, complete in this genome)
Step 1: D-Glucose 1-phosphate => dTDP-glucose. dTTP + D-Glucose 1-phosphate <=> Diphosphate + dTDP-glucose (R02328, EC 2.7.7.24). Catalysed by glucose-1-phosphate thymidylyltransferase: rfbA (DIU38_000505), DIU38_021835.
Step 2: dTDP-glucose => dTDP-4-oxo-6-deoxy-D-glucose. dTDP-glucose <=> dTDP-4-oxo-6-deoxy-D-glucose + H2O (R06513, EC 4.2.1.46). Catalysed by dTDP-glucose 4,6-dehydratase: DIU38_032810, rfbB (DIU38_032820).
Step 3: dTDP-4-oxo-6-deoxy-D-glucose <=> dTDP-4-dehydro-beta-L-rhamnose (R06514, EC 5.1.3.13). Catalysed by dTDP-4-dehydrorhamnose 3,5-epimerase: rfbC (DIU38_000370), rfbC (DIU38_000470).
Step 4: dTDP-4-dehydro-beta-L-rhamnose => dTDP-L-rhamnose. dTDP-L-rhamnose + NADP+ <=> dTDP-4-dehydro-beta-L-rhamnose + NADPH + H+ (R02777, EC 1.1.1.133). Catalysed by dTDP-4-dehydrorhamnose reductase: rfbD (DIU38_000475).

Modules complete in this genome
* dTDP-L-Rha biosynthesis, Glc-1P => dTDP-L-Rha (M00793)
